One subsystem of EMBL GEMs Marinobacter hydrocarbonoclasticus ATCC 49840, a genome-scale metabolic model of Marinobacter hydrocarbonoclasticus ATCC 49840: 24 reactions and 2 genes.
The model file names no subsystems; reactions are grouped by the subsystem or pathway that their identifiers have in BiGG, VMH, KEGG or MetaCyc, so a group may be only a fragment of its pathway.

reaction | equation | compartment | EC | gene rule | PMID
3 Hydroxyacyl ACPCoA Transacylase | (R)-3-Hydroxydecanoyl-[acyl-carrier protein] + CoA <=> Acyl carrier protein + (R)-Hydroxydecanoyl-CoA | cytosol | - | - | -
3 Hydroxyacyl ACPCoA Transacylase | (R)-3-Hydroxydodecanoyl-[acyl-carrier protein] + CoA <=> Acyl carrier protein + (R)-3-Hydroxydodecanoyl-CoA | cytosol | - | - | -
3 Hydroxyacyl ACPCoA Transacylase | (R)-3-Hydroxytetradecanoyl-[acyl-carrier protein] + CoA <=> Acyl carrier protein + (R)-3-hydroxytetradecanoyl-coa | cytosol | - | - | -
3 Hydroxyacyl ACPCoA Transacylase | (R)-3-Hydroxyhexanoyl-[acyl-carrier protein] + CoA <=> Acyl carrier protein + (R)-Hydroxyhexanoyl-CoA | cytosol | - | - | -
3 Hydroxyacyl ACPCoA Transacylase | (R)-3-Hydroxyoctanoyl-[acyl-carrier protein] + CoA <=> Acyl carrier protein + (R)-Hydroxyoctanoyl-CoA | cytosol | - | - | -
PHAPC80 | (R)-Hydroxyoctanoyl-CoA + Medium-chain length Polyhydroxyalkanoate growing. => CoA + C8:0-Medium-chain length Polyhydroxyalkanoate. | cytosol | - | MARHY_RS07190 [WP_014421186_1] | -
DPHAPC80 | CoA + C8:0-Medium-chain length Polyhydroxyalkanoate. => (R)-Hydroxyoctanoyl-CoA + Medium-chain length Polyhydroxyalkanoate growing. | cytosol | - | - | -
3R  3 Hydroxyacyl CoANADP oxidoreductase | 3-Oxooctanoyl-CoA + H+ + NADPH <=> NADP+ + (R)-Hydroxyoctanoyl-CoA | cytosol | 1.1.1.36 | fabG [WP_014421136_1] | -
PHAPC100 | (R)-Hydroxydecanoyl-CoA + Medium-chain length Polyhydroxyalkanoate growing. => CoA + C10:0-Medium-chain length Polyhydroxyalkanoate. | cytosol | - | MARHY_RS07190 [WP_014421186_1] | -
DPHAPC100 | CoA + C10:0-Medium-chain length Polyhydroxyalkanoate. => (R)-Hydroxydecanoyl-CoA + Medium-chain length Polyhydroxyalkanoate growing. | cytosol | - | - | -
3R  3 Hydroxyacyl CoANADP oxidoreductase | 3-Oxodecanoyl-CoA + H+ + NADPH <=> NADP+ + (R)-Hydroxydecanoyl-CoA | cytosol | 1.1.1.36 | fabG [WP_014421136_1] | -
PHAPC120 | (R)-3-Hydroxydodecanoyl-CoA + Medium-chain length Polyhydroxyalkanoate growing. => CoA + C12:0-Medium-chain length Polyhydroxyalkanoate. | cytosol | - | MARHY_RS07190 [WP_014421186_1] | -
DPHAPC120 | CoA + C12:0-Medium-chain length Polyhydroxyalkanoate. => (R)-3-Hydroxydodecanoyl-CoA + Medium-chain length Polyhydroxyalkanoate growing. | cytosol | - | - | -
R  Hydroxyacyl CoANADP oxidoreductase | 3-Oxododecanoyl-CoA + H+ + NADPH <=> NADP+ + (R)-3-Hydroxydodecanoyl-CoA | cytosol | - | fabG [WP_014421136_1] | -
PHAPC121 | (R)-Hydroxydodecanoyl-5-en-CoA + Medium-chain length Polyhydroxyalkanoate growing. => CoA + C12:1-Medium-chain length Polyhydroxyalkanoate. | cytosol | - | MARHY_RS07190 [WP_014421186_1] | -
DPHAPC121 | CoA + C12:1-Medium-chain length Polyhydroxyalkanoate. => (R)-Hydroxydodecanoyl-5-en-CoA + Medium-chain length Polyhydroxyalkanoate growing. | cytosol | - | - | -
PHAPC140 | (R)-3-hydroxytetradecanoyl-coa + Medium-chain length Polyhydroxyalkanoate growing. => CoA + C14:0-Medium-chain length Polyhydroxyalkanoate. | cytosol | - | MARHY_RS07190 [WP_014421186_1] | -
DPHAPC140 | CoA + C14:0-Medium-chain length Polyhydroxyalkanoate. => (R)-3-hydroxytetradecanoyl-coa + Medium-chain length Polyhydroxyalkanoate growing. | cytosol | - | - | -
3R  3 Hydroxyacyl CoANADP oxidoreductase | 3-Oxotetradecanoyl-CoA + H+ + NADPH <=> NADP+ + (R)-3-hydroxytetradecanoyl-coa | cytosol | 1.1.1.36 | fabG [WP_014421136_1] | -
PHAPC141 | (R)-3-hydroxy-cis-myristol-7-eoyl-CoA + Medium-chain length Polyhydroxyalkanoate growing. => CoA + C14:1-Medium-chain length Polyhydroxyalkanoate. | cytosol | - | MARHY_RS07190 [WP_014421186_1] | -
DPHAPC141 | CoA + C14:1-Medium-chain length Polyhydroxyalkanoate. => (R)-3-hydroxy-cis-myristol-7-eoyl-CoA + Medium-chain length Polyhydroxyalkanoate growing. | cytosol | - | - | -
PHAPC60 | (R)-Hydroxyhexanoyl-CoA + Medium-chain length Polyhydroxyalkanoate growing. => CoA + C6:0-Medium-chain length Polyhydroxyalkanoate | cytosol | - | MARHY_RS07190 [WP_014421186_1] | -
DPHAPC60 | CoA + C6:0-Medium-chain length Polyhydroxyalkanoate => (R)-Hydroxyhexanoyl-CoA + Medium-chain length Polyhydroxyalkanoate growing. | cytosol | - | - | -
3R  3 Hydroxyacyl CoANADP oxidoreductase | 3-Oxohexanoyl-CoA + H+ + NADPH <=> NADP+ + (R)-Hydroxyhexanoyl-CoA | cytosol | 1.1.1.36 | fabG [WP_014421136_1] | -

Genes: MARHY_RS07190, fabG

Subsystem: PHAs Metabolism